N(7)-methylguanine-tRNA biosynthesis in Chryseobacterium salivictor

Class: tRNA modification. Proteins placed by automatic annotation (unreviewed entries).

Member: tRNA (guanine(46)-N(7))-methyltransferase (EC 2.1.1.33). Genes: trmB (NBC122_01255, A0A4P6ZF59)
  guanosine(46) in tRNA + S-adenosyl-L-methionine = N(7)-methylguanosine(46) in tRNA + S-adenosyl-L-homocysteine [RHEA:42708]
